A KEGG organism pathway
Organism: Parasteatoda tepidariorum (common house spider) (Eukaryotes > Animals > other Arthropods > Chelicerates)
Derived from the reference map by orthology, which does not show that the pathway is active here.

## Interactions and regulation (reference wiring, genes placed by orthology)
- 107451418 [CUBN] binds Amnionless.
- Cyanocobalamin/Methylcobalamin/Cobamide coenzyme binds 107451418 [CUBN].

## Genes
- 107451418: cubilin [K14616]
- Amnionless (107438985): protein amnionless isoform X1 [K18259]
- 107449983: lysosomal cobalamin transport escort protein LMBD1 [K14617]
- 107441528: lysosomal cobalamin transporter ABCD4 [K05678; EC 7.6.2.8]
- (ALD),: member 2 [EC:7.6.2.4]
- 107436625: multidrug resistance-associated protein 1 isoform X1 [K05665; EC 7.6.2.3]

Name of this pathway: Vitamin digestion and absorption - Parasteatoda tepidariorum (common house spider)
KEGG pathway ptep04977
Class: Organismal Systems > Digestive system

Vitamins are a diverse and chemically unrelated group of organic substances that share a common feature of being essential for normal health and well-being. They catalyze numerous biochemical reactions. Because humans and other mammals cannot synthesize these compounds (except for some synthesis of niacin), they must obtain them from exogenous sources via intestinal absorption. Vitamins are classified based on their solubility in water or fat. Most of the water-soluble vitamins are transported across the small intestinal membrane by carrier-mediated mechanisms, but vitamin B12, cobalamin, is transported by a receptor-mediated mechanism. Intestinal absorption of fat-soluble vitamins requires all of the processes needed for fat absorption. After digestion, these vitamins and the products of pancreatic hydrolysis of triglycerides (TG) are emulsified by bile salts to form mixed micelles which are taken up by intestinal enterocytes and incorporated into chylomicrons (CM). CM are then secreted into the lymphatic system, and finally moves into the plasma.
